Organism: Stutzerimonas stutzeri ATCC 17588 = LMG 11199. Proteins placed by automatic annotation (unreviewed entries).

Other members. Genes: mgoH (PSTAB_2708, F8H4T0), opgG (PSTAB_2709, F8H4T1)

Pathway: osmoregulated periplasmic glucan (OPG) biosynthesis (glycan metabolism) in Stutzerimonas stutzeri ATCC 17588 = LMG 11199.
